One subsystem of Gut microbiome atlas model msp_1695, a genome-scale metabolic model of unclassified Clostridiales 2 (metagenomic species pangenome msp_1695): 7 reactions.
The model file names no subsystems; reactions are grouped by the subsystem or pathway that their identifiers have in BiGG, VMH, KEGG or MetaCyc, so a group may be only a fragment of its pathway.

1. Phosphoenolpyruvate:D-erythrose-4-phosphate, EC 2.5.1.54, 4.1.2.15
   H2O + Phosphoenolpyruvate + D-Erythrose4-phosphate => Phosphate + H+ + DAHP  (cytosol)

2. 2-Dehydro-3-deoxy-D-arabino-heptonate 7-phosphate phosphate-lyase, EC 4.2.3.4, 4.6.1.3
   DAHP => Phosphate + H+ + 5-Dehydroquinate  (cytosol)

3. 3-Dehydroquinate hydro-lyase, EC 4.2.1.10
   5-Dehydroquinate => H2O + 3-Dehydroshikimate  (cytosol)

4. Shikimate:NADP+ 5-oxidoreductase, EC 1.1.1.25, 1.1.1.282
   NADP + Shikimate <=> NADPH + H+ + 3-Dehydroshikimate  (cytosol)

5. ATP:shikimate 3-phosphotransferase, EC 2.7.1.71
   ATP + Shikimate => ADP + 3-phosphoshikimate  (cytosol)

6. Phosphoenolpyruvate:3-phosphoshikimate, EC 2.5.1.19
   Phosphoenolpyruvate + 3-phosphoshikimate <=> Phosphate + H+ + 5-O--1-Carboxyvinyl-3-phosphoshikimate  (cytosol)

7. 5-O-(1-Carboxyvinyl)-3-phosphoshikimate phosphate-lyase, EC 4.2.3.5
   5-O--1-Carboxyvinyl-3-phosphoshikimate => Phosphate + H+ + Chorismate  (cytosol)

Subsystem: Phenylalanine, tyrosine and tryptophan biosynthesis